Phytohormone action > strigolactone > biosynthesis > monooxygenase (MAX1)
Oryza sativa ssp. japonica, MapMan bin assignment (PLAZA 5.0)

Identifier: 11.9.1.4
Parent bin: Phytohormone action > strigolactone > biosynthesis

Genes assigned to this bin (4):
SLB2 LOC4341325 LOC4328761 LOC4326929
